L-valine biosynthesis in Kocuria sediminis

Class: Amino-acid biosynthesis. Proteins placed by automatic annotation (unreviewed entries).

Sub-pathway: L-valine from pyruvate
Step 1 of 4: acetolactate synthase (EC 2.2.1.6). Genes: GMA12_01300 (A0A6N8GFS2), ilvN (GMA12_01305, A0A6N8GGG3)
  2 pyruvate + H(+) = (2S)-2-acetolactate + CO2 [RHEA:25249]
Step 2 of 4: ketol-acid reductoisomerase (NADP(+)) (EC 1.1.1.86); ketol-acid reductoisomerase [NAD(P)(+)] (EC 1.1.1.383). Genes: ilvC (GMA12_01310, A0A6N8GHQ6)
  (2R)-2,3-dihydroxy-3-methylbutanoate + NADP(+) = (2S)-2-acetolactate + NADPH + H(+) [RHEA:22068]
  (2R,3R)-2,3-dihydroxy-3-methylpentanoate + NADP(+) = (S)-2-ethyl-2-hydroxy-3-oxobutanoate + NADPH + H(+) [RHEA:13493]
Step 3 of 4: dihydroxy-acid dehydratase (EC 4.2.1.9). Genes: ilvD (GMA12_14410, A0A6N8GMG8), ilvD (GMA12_15810, A0A6N8GND0)
  (2R)-2,3-dihydroxy-3-methylbutanoate = 3-methyl-2-oxobutanoate + H2O [RHEA:24809]
  (2R,3R)-2,3-dihydroxy-3-methylpentanoate = (S)-3-methyl-2-oxopentanoate + H2O [RHEA:27694]
Step 4 of 4: branched-chain-amino-acid transaminase (EC 2.6.1.42). Genes: GMA12_01335 (A0A6N8GLG9)
  L-leucine + 2-oxoglutarate = 4-methyl-2-oxopentanoate + L-glutamate [RHEA:18321]
  L-valine + 2-oxoglutarate = 3-methyl-2-oxobutanoate + L-glutamate [RHEA:24813]
  L-isoleucine + 2-oxoglutarate = (S)-3-methyl-2-oxopentanoate + L-glutamate [RHEA:24801]
